Sulfur Metabolism (Isethionate) (SMP0422091)

Organism: Bacteroides eggerthii 1_2_48FAA
Category: Metabolite Pathway / Metabolic
Propagated by homology from SMP0000943

Description
The sulfur metabolism pathway starts in three possible ways. The first is the uptake of sulfate through an active transport reaction via a sulfate transport system containing an ATP-binding protein which hydrolyses ATP. Sulfate is converted by the sulfate adenylyltransferase enzymatic complex to adenosine phosphosulfate through the addition of adenine from a molecule of ATP, along with one phosphate group. Adenosine phosphosulfate is further converted to phoaphoadenosine phosphosulfate through an ATP hydrolysis and dehydrogenation reaction by the adenylyl-sulfate kinase. Phoaphoadenosine phosphosulfate is finally dehydrogenated and converted to sulfite by phosphoadenosine phosphosulfate reductase. This reaction requires magnesium, and adenosine 3',5'-diphosphate is the bi-product. A thioredoxin is also oxidized. Sulfite can also be produced from the dehydrogenation of cyanide along with the conversion of thiosulfate to thiocyanate by the thiosulfate sulfurtransferase enzymatic complex. Sulfite next undergoes a series of reactions that lead to the production of pyruvic acid, which is a precursor for pathways such as gluconeogenesis. The first reaction in this series is the conversion of sulfite to hydrogen sulfide through hygrogenation and the deoxygenation of sulfite to form a water molecule. The reaction is catalyzed by the sulfite reductase [NADPH] flavoprotein alpha and beta components. Siroheme, 4Fe-4S, flavin mononucleotide, and FAD function as cofactors or prosthetic groups. Hydrogen sulfide next undergoes dehydrogenation in a reversible reaction to form L-Cysteine and acetic acid, via the cysteine synthase complex and the coenzyme pyridoxal 5'-phosphate. L-Cysteine is dehydrogenated and converted to 2-aminoacrylic acid (a bronsted acid) and hydrogen sulfide(which may be reused) by a larger enzymatic complex composed of cysteine synthase A/B, protein malY, cystathionine-β-lyase, and tryptophanase, along with the coenzyme pyridoxal 5'-phosphate. 2-aminoacrylic acid isomerizes to 2-iminopropanoate, which along with a water molecule and a hydrogen ion is lastly converted to pyruvic acid and ammonium in a spontaneous fashion. The second possible initial starting point for sulfur metabolism is the import of taurine(an alternate sulfur source) into the cytoplasm via the taurine ABC transporter complex. Taurine, oxoglutaric acid, and oxygen are converted to sulfite by the alpha-ketoglutarate-dependent taurine dioxygenase. Carbon dioxide, succinic acid, and aminoacetaldehyde are bi-products of this reaction. Sulfite next enters pyruvic acid synthesis as already described. The third variant of sulfur metabolism starts with the import of an alkyl sulfate, in this case 1-butanesulfonate, into the cytoplasm via an aliphatic sulfonate ABC transporter complex which hydrolyses ATP. 1-butanesulfonate is dehydrogenated and along with oxygen is converted to sulfite and betaine aldehyde by the FMNH2-dependent alkanesulfonate monooxygenase enzyme. Water and flavin mononucleotide(which is used in a subsequent reaction as a prosthetic group) are also produced. Sulfite is next converted to pyruvic acid by the process already described.

Compounds and other labels in the diagram
2-Aminoacrylic acid; 2-iminopropanoate; Acetic acid; Acetylhomoserine; Adenosine 3',5'-diphosphate; Adenosine phosphosulfate; Aminoacetaldehyde; Ammonium; Cyanide; Flavin Mononucleotide; FMNH2; Hydrogen sulfide;  isethionate; L-Cysteine; Magnesium; NADP; NADPH; O-Acetylserine; oxidized thioredoxin ; Oxoglutaric acid; Phosphate; Phosphoadenosine phosphosulfate; Protein; Pyridoxal 5'-phosphate; Pyruvic acid; reduced thioredoxin; Succinic acid; Sulfate; Sulfite; Taurine; Thiocyanate; Thiosulfate; Betaine aldehyde

Reactions among these elements
1. 2-Aminoacrylic acid => 2-iminopropanoate
2. 2-iminopropanoate + Water + Hydrogen Ion => Ammonium + Pyruvic acid
3. O-Acetylserine + Hydrogen sulfide => Hydrogen Ion + Acetic acid + L-Cysteine; catalyst: cysteine synthase
4. O-Acetylserine => Hydrogen Ion + Acetic acid + L-Cysteine; catalyst: cysteine synthase
5. Adenosine triphosphate + Adenosine phosphosulfate => Adenosine diphosphate + Phosphoadenosine phosphosulfate; catalyst: Adenylyl-sulfate kinase